One subsystem of EMBL GEMs Mesoflavibacter zeaxanthinifaciens S86, a genome-scale metabolic model of Mesoflavibacter zeaxanthinifaciens S86: 4 reactions and 3 genes.
The model file names no subsystems; reactions are grouped by the subsystem or pathway that their identifiers have in BiGG, VMH, KEGG or MetaCyc, so a group may be only a fragment of its pathway.

1. Deoxycytidine kinase, EC 2.7.1.145, 2.7.1.213, 2.7.1.74
   ATP + Deoxycytidine => ADP + DCMP + H+  (cytosol)
   Genes: WP_010518501.1

2. Deoxyinosine kinase
   ATP + Deoxyinosine => ADP + DIMP  (cytosol)
   Genes: WP_010518420.1

3. Phosphoribosylaminoimidazole synthetase, EC 6.3.3.1
   ATP + 2-(Formamido)-N1-(5-phospho-D-ribosyl)acetamidine => ADP + 5-amino-1-(5-phospho-D-ribosyl)imidazole + H+ + Phosphate  (cytosol)
   Genes: WP_010517775.1

4. Uricase, EC 1.7.3.3
   2 H2O + O2 + Urate => Allantoin + CO2 + Hydrogen peroxide  (cytosol)

Genes: WP_010518501.1, WP_010518420.1, WP_010517775.1

Subsystem: Nucleotides and nucleic acids